A KEGG organism pathway
Organism: Lodderomyces elongisporus (Eukaryotes > Fungi > Ascomycetes > Pichiomycetes)
Genes are placed on KEGG's reference pathway by orthology. The organism may not use every step.

Reactions
- L-Tyrosine => L-Tyrosyl-tRNA(Tyr). ATP + L-Tyrosine + tRNA(Tyr) <=> AMP + Diphosphate + L-Tyrosyl-tRNA(Tyr) (R02918, EC 6.1.1.1). Catalysed by tyrosyl-tRNA synthetase: TYS1 (PVL30_003949), MSY1 (PVL30_005412).
- L-Alanine => L-Alanyl-tRNA. ATP + L-Alanine + tRNA(Ala) <=> AMP + Diphosphate + L-Alanyl-tRNA (R03038, EC 6.1.1.7). Catalysed by alanyl-tRNA synthetase: ALA1 (PVL30_005643).
- L-Arginine => L-Arginyl-tRNA(Arg). ATP + L-Arginine + tRNA(Arg) <=> AMP + Diphosphate + L-Arginyl-tRNA(Arg) (R03646, EC 6.1.1.19). Catalysed by arginyl-tRNA synthetase: SYR1 (PVL30_001391).
- L-Asparagine => L-Asparaginyl-tRNA(Asn). ATP + L-Asparagine + tRNA(Asn) <=> AMP + Diphosphate + L-Asparaginyl-tRNA(Asn) (R03648, EC 6.1.1.22). Catalysed by asparaginyl-tRNA synthetase: DED81 (PVL30_005307), SLM5 (PVL30_005310).
- L-Asparaginyl-tRNA(Asn) => L-Aspartyl-tRNA(Asn). L-Asparaginyl-tRNA(Asn) + L-Glutamate + Orthophosphate + ADP <=> L-Aspartyl-tRNA(Asn) + L-Glutamine + ATP + H2O (R04212, EC 6.3.5.6). Catalysed by aspartyl-tRNA(Asn)/glutamyl-tRNA(Gln) amidotransferase subunit A: HER2 (PVL30_004854); aspartyl-tRNA(Asn)/glutamyl-tRNA(Gln) amidotransferase subunit B: PVL30_001702.
- L-Glutamine => Glutaminyl-tRNA. ATP + L-Glutamine + tRNA(Gln) <=> AMP + Diphosphate + Glutaminyl-tRNA (R03652, EC 6.1.1.18). Catalysed by glutaminyl-tRNA synthetase: GLN4 (PVL30_005029).
- Glutaminyl-tRNA => L-Glutamyl-tRNA(Gln). Glutaminyl-tRNA + L-Glutamate + Orthophosphate + ADP <=> L-Glutamyl-tRNA(Gln) + L-Glutamine + ATP + H2O (R03905, EC 6.3.5.7). Catalysed by aspartyl-tRNA(Asn)/glutamyl-tRNA(Gln) amidotransferase subunit A: HER2; aspartyl-tRNA(Asn)/glutamyl-tRNA(Gln) amidotransferase subunit B: PVL30_001702; glutamyl-tRNA(Gln) amidotransferase subunit F: PVL30_004786.
- Glycine => Glycyl-tRNA(Gly). ATP + Glycine + tRNA(Gly) <=> AMP + Diphosphate + Glycyl-tRNA(Gly) (R03654, EC 6.1.1.14). Catalysed by glycyl-tRNA synthetase: GRS1 (PVL30_001729).
- L-Histidine => L-Histidyl-tRNA(His). ATP + L-Histidine + tRNA(His) <=> AMP + Diphosphate + L-Histidyl-tRNA(His) (R03655, EC 6.1.1.21). Catalysed by histidyl-tRNA synthetase: HTS1 (PVL30_004900).
- L-Isoleucine => L-Isoleucyl-tRNA(Ile). ATP + L-Isoleucine + tRNA(Ile) <=> AMP + Diphosphate + L-Isoleucyl-tRNA(Ile) (R03656, EC 6.1.1.5). Catalysed by isoleucyl-tRNA synthetase: ISM1 (PVL30_000272), ILS1 (PVL30_005562).
- L-Leucine => L-Leucyl-tRNA. ATP + L-Leucine + tRNA(Leu) <=> AMP + Diphosphate + L-Leucyl-tRNA (R03657, EC 6.1.1.4). Catalysed by leucyl-tRNA synthetase: CDC60_1 (PVL30_000200), NAM2 (PVL30_005653).
- L-Lysine => L-Lysyl-tRNA. ATP + L-Lysine + tRNA(Lys) <=> AMP + Diphosphate + L-Lysyl-tRNA (R03658, EC 6.1.1.6). Catalysed by lysyl-tRNA synthetase, class II: KRS1 (PVL30_003764), MSK1 (PVL30_005139).
- L-Methionine => L-Methionyl-tRNA. ATP + L-Methionine + tRNA(Met) <=> AMP + Diphosphate + L-Methionyl-tRNA (R03659, EC 6.1.1.10). Catalysed by methionyl-tRNA synthetase: MSM1 (PVL30_004847), MES1 (PVL30_004853).
- L-Methionyl-tRNA + 10-Formyltetrahydrofolate <=> Tetrahydrofolate + N-Formylmethionyl-tRNA (R03940, EC 2.1.2.9). Catalysed by methionyl-tRNA formyltransferase: FMT1 (PVL30_004237).
- L-Phenylalanine => L-Phenylalanyl-tRNA(Phe). ATP + L-Phenylalanine + tRNA(Phe) <=> AMP + Diphosphate + L-Phenylalanyl-tRNA(Phe) (R03660, EC 6.1.1.20). Catalysed by phenylalanyl-tRNA synthetase alpha chain: MSF1 (PVL30_001204), FRS2 (PVL30_001580); phenylalanyl-tRNA synthetase beta chain: FRS1 (PVL30_000125).
- L-Proline => L-Prolyl-tRNA(Pro). ATP + L-Proline + tRNA(Pro) <=> AMP + Diphosphate + L-Prolyl-tRNA(Pro) (R03661, EC 6.1.1.15). Catalysed by prolyl-tRNA synthetase: PVL30_000177, PVL30_005308.
- L-Serine => L-Seryl-tRNA(Ser). ATP + L-Serine + tRNA(Ser) <=> AMP + Diphosphate + L-Seryl-tRNA(Ser) (R03662, EC 6.1.1.11). Catalysed by seryl-tRNA synthetase: SES1 (PVL30_002114), DIA4 (PVL30_005379).
- L-Threonine => L-Threonyl-tRNA(Thr). ATP + L-Threonine + tRNA(Thr) <=> AMP + Diphosphate + L-Threonyl-tRNA(Thr) (R03663, EC 6.1.1.3). Catalysed by threonyl-tRNA synthetase: THS1 (PVL30_004734).
- L-Tryptophan => L-Tryptophanyl-tRNA(Trp). ATP + L-Tryptophan + tRNA(Trp) <=> AMP + Diphosphate + L-Tryptophanyl-tRNA(Trp) (R03664, EC 6.1.1.2). Catalysed by tryptophanyl-tRNA synthetase: WRS1 (PVL30_003095), MSW1 (PVL30_004723).
- L-Valine => L-Valyl-tRNA(Val). ATP + L-Valine + tRNA(Val) <=> AMP + Diphosphate + L-Valyl-tRNA(Val) (R03665, EC 6.1.1.9). Catalysed by valyl-tRNA synthetase: VAS1 (PVL30_001875).
- L-Aspartate => L-Aspartyl-tRNA(Asp). tRNA(Asp) + L-Aspartate + ATP <=> L-Aspartyl-tRNA(Asp) + Diphosphate + AMP (R05577, EC 6.1.1.12). Catalysed by aspartyl-tRNA synthetase: MSD1 (PVL30_001671); aspartyl-tRNA synthetase: DPS1 (PVL30_000235).
- L-Glutamate => L-Glutamyl-tRNA(Glu). tRNA(Glu) + L-Glutamate + ATP <=> L-Glutamyl-tRNA(Glu) + Diphosphate + AMP (R05578, EC 6.1.1.17). Catalysed by glutamyl-tRNA synthetase: MSE1 (PVL30_000241), GUS1 (PVL30_005036).
- L-Serine => L-Seryl-tRNA(Sec). ATP + L-Serine + tRNA(Sec) <=> AMP + Diphosphate + L-Seryl-tRNA(Sec) (R08218, EC 6.1.1.11). Catalysed by seryl-tRNA synthetase: SES1, DIA4.

Other genes on the map
- PVL30_001350: tRNA-Ala [K14218]
- PVL30_003204: tRNA-Ala [K14218]
- PVL30_004857: tRNA-Ala [K14218]
- PVL30_005355: tRNA-Ala [K14218]
- PVL30_005494: tRNA-Ala [K14218]
- PVL30_005611: tRNA-Ala [K14218]
- PVL30_002109: tRNA-Arg [K14219]
- PVL30_003458: tRNA-Arg [K14219]
- PVL30_003460: tRNA-Arg [K14219]
- PVL30_003812: tRNA-Arg [K14219]
- PVL30_004904: tRNA-Arg [K14219]
- PVL30_001705: tRNA-Asn [K14220]
- PVL30_002441: tRNA-Asn [K14220]
- PVL30_003954: tRNA-Asn [K14220]
- PVL30_000973: tRNA-Asp [K14221]
- PVL30_002000: tRNA-Asp [K14221]
- PVL30_004311: tRNA-Asp [K14221]
- PVL30_004476: tRNA-Asp [K14221]
- PVL30_004860: tRNA-Asp [K14221]
- PVL30_000606: tRNA-Gln [K14223]
- PVL30_004221: tRNA-Gln [K14223]
- PVL30_004222: tRNA-Gln [K14223]
- PVL30_004601: tRNA-Gln [K14223]
- PVL30_004659: tRNA-Gln [K14223]
- PVL30_000342: tRNA-Glu [K14224]
- PVL30_002201: tRNA-Glu [K14224]
- PVL30_003330: tRNA-Glu [K14224]
- PVL30_004660: tRNA-Glu [K14224]
- PVL30_004662: tRNA-Glu [K14224]
- PVL30_004720: tRNA-Glu [K14224]
- PVL30_000929: tRNA-Gly [K14225]
- PVL30_002116: tRNA-Gly [K14225]
- PVL30_002492: tRNA-Gly [K14225]
- PVL30_002634: tRNA-Gly [K14225]
- PVL30_003882: tRNA-Gly [K14225]
- PVL30_004225: tRNA-Gly [K14225]
- PVL30_005718: tRNA-Gly [K14225]
- PVL30_002955: tRNA-His [K14226]
- PVL30_003546: tRNA-His [K14226]
- PVL30_001898: tRNA-Ile [K14227]
- PVL30_002525: tRNA-Ile [K14227]
- PVL30_003189: tRNA-Ile [K14227]
- PVL30_003191: tRNA-Ile [K14227]
- PVL30_004375: tRNA-Ile [K14227]
- PVL30_000064: tRNA-Leu [K14228]
- PVL30_001107: tRNA-Leu [K14228]
- PVL30_001108: tRNA-Leu [K14228]
- PVL30_001116: tRNA-Leu [K14228]
- PVL30_001135: tRNA-Leu [K14228]
- PVL30_001136: tRNA-Leu [K14228]
- PVL30_001988: tRNA-Leu [K14228]
- PVL30_004530: tRNA-Leu [K14228]
- PVL30_005325: tRNA-Leu [K14228]
- PVL30_001968: tRNA-Lys [K14229]
- PVL30_001969: tRNA-Lys [K14229]
- PVL30_001970: tRNA-Lys [K14229]
- PVL30_002586: tRNA-Lys [K14229]
- PVL30_002649: tRNA-Lys [K14229]
- PVL30_003535: tRNA-Lys [K14229]
- PVL30_003726: tRNA-Lys [K14229]
- PVL30_001832: tRNA-Met [K14230]
- PVL30_002078: tRNA-Met [K14230]
- PVL30_002108: tRNA-Phe [K14231]
- PVL30_003459: tRNA-Phe [K14231]
- PVL30_003461: tRNA-Phe [K14231]
- PVL30_003811: tRNA-Phe [K14231]
- PVL30_000782: tRNA-Pro [K14232]
- PVL30_001454: tRNA-Pro [K14232]
- PVL30_000401: tRNA-Ser [K14233]
- PVL30_001410: tRNA-Ser [K14233]
- PVL30_002624: tRNA-Ser [K14233]
- PVL30_002714: tRNA-Ser [K14233]
- PVL30_002760: tRNA-Ser [K14233]
- PVL30_004229: tRNA-Ser [K14233]
- PVL30_004270: tRNA-Ser [K14233]
- PVL30_000934: tRNA-Thr [K14234]
- PVL30_001433: tRNA-Thr [K14234]
- PVL30_001550: tRNA-Thr [K14234]
- PVL30_001551: tRNA-Thr [K14234]
- PVL30_001703: tRNA-Thr [K14234]
- PVL30_001704: tRNA-Thr [K14234]
- PVL30_004095: tRNA-Thr [K14234]
- PVL30_004426: tRNA-Thr [K14234]
- PVL30_003407: tRNA-Tyr [K14236]
- PVL30_000572: tRNA-Val [K14237]
- PVL30_003455: tRNA-Val [K14237]
- PVL30_003456: tRNA-Val [K14237]
- PVL30_003467: tRNA-Val [K14237]
- PVL30_004246: tRNA-Val [K14237]

This pathway is Aminoacyl-tRNA biosynthesis - Lodderomyces elongisporus.
KEGG pathway lel00970
Class: Genetic Information Processing > Translation
